Menaquinone biosynthesis in Latilactobacillus sakei CBA3614

Genome GCF_009676365.1 (Bacilli); 3 of 12 orthologous groups present.

- MenH, 2-succinyl-6-hydroxy-2,4-cyclohexadiene-1-carboxylate synthase (COG0596; EC 4.2.99.20): GJ664_RS04375 (WP_011373844.1, 300 aa), GJ664_RS07505 (WP_025015859.1, 259 aa)
  5-enolpyruvoyl-6-hydroxy-2-succinyl-cyclohex-3-ene-1-carboxylate = (1R,6R)-6-hydroxy-2-succinyl-cyclohexa-2,4-diene-1-carboxylate + pyruvate
- Add, 6-amino-6-deoxyfutalosine deaminase (COG1816; EC 3.5.4.40): GJ664_RS04170 (WP_035147601.1, 341 aa)
  6-amino-6-deoxyfutalosine + H2O + H(+) = futalosine + NH4(+)
- MtnN, Futalosine hydrolase (COG0775; EC 3.2.2.26): GJ664_RS07875 (WP_011374483.1, 230 aa)
  futalosine + H2O = dehypoxanthine futalosine + hypoxanthine
Not found in this genome: MenF (COG1169), MenD (COG1165), MenC (COG1441), MenE/FadK (COG0318), MenB (COG0447), FadM (COG0824), MenA (COG1575), MqnA (COG1427), MqnD (COG2107)
